Pathway: Nicotinate and nicotinamide metabolism - Mucilaginibacter gotjawali
KEGG pathway mgot00760
Organism: Mucilaginibacter gotjawali (Prokaryotes > Bacteria > Bacteroidota > Mucilaginibacter)
The steps and any description are KEGG's general ones. This genome's genes are matched to them by orthology.
Class: Metabolism > Metabolism of cofactors and vitamins

Reactions:
* Quinolinate => Nicotinate D-ribonucleotide. Nicotinate D-ribonucleotide + Diphosphate + CO2 <=> Quinolinate + 5-Phospho-alpha-D-ribose 1-diphosphate (R03348, EC 2.4.2.19). Catalysed by nicotinate-nucleotide pyrophosphorylase (carboxylating): nadC (MgSA37_01330).
* Nicotinate D-ribonucleotide => Nicotinate D-ribonucleoside. Nicotinate D-ribonucleotide + H2O <=> Nicotinate D-ribonucleoside + Orthophosphate (R03346, EC 3.1.3.5). Catalysed by 5'-nucleotidase: yfkN (MgSA37_02025); 5'-nucleotidase: nagD_1 (MgSA37_01898).
* Nicotinate D-ribonucleoside <=> Nicotinate. Nicotinate D-ribonucleoside + Orthophosphate <=> Nicotinate + alpha-D-Ribose 1-phosphate + H+ (R02295, EC 2.4.2.1). Catalysed by purine-nucleoside phosphorylase: punA (MgSA37_04139).
* NAD+ => NADP+. ATP + NAD+ <=> ADP + NADP+ (R00104, EC 2.7.1.23). Catalysed by NAD+ kinase: ppnK (MgSA37_01290).
* NAD+ => Nicotinamide. NAD+ + Histone N6-acetyl-L-lysine + H2O <=> Nicotinamide + Histone-L-lysine + O-Acetyl-ADP-ribose + H+ (R10633, EC 2.3.1.286). Catalysed by NAD-dependent protein deacetylase/lipoamidase: cobB (MgSA37_02751).
* NAD+ => Nicotinamide. NAD+ + Protein N6-acetyl-L-lysine + H2O <=> Nicotinamide + Protein lysine + O-Acetyl-ADP-ribose + H+ (R10634, EC 2.3.1.286). Catalysed by NAD-dependent protein deacetylase/lipoamidase: cobB.
* Nicotinamide D-ribonucleotide => Nicotinamide-beta-riboside. Nicotinamide D-ribonucleotide + H2O <=> Nicotinamide-beta-riboside + Orthophosphate (R02323, EC 3.1.3.5). Catalysed by 5'-nucleotidase: yfkN; 5'-nucleotidase: nagD_1.
* Nicotinamide-beta-riboside <=> Nicotinamide. Nicotinamide-beta-riboside + Orthophosphate <=> Nicotinamide + alpha-D-Ribose 1-phosphate (R02294, EC 2.4.2.1). Catalysed by purine-nucleoside phosphorylase: punA.
